Organism: Digitaria exilis
Source: MapMan bin assignment (PLAZA 5.0)

Palmitoyl-ACP thioesterase (4):
Dexi2A01G0010130, Dexi2B01G0009480, Dexi4A01G0016460, Dexi4B01G0016250

MapMan bin: Lipid metabolism > fatty acid biosynthesis > plastidial fatty acid synthase (ptFAS) system > termination of fatty acid chains
Identifier: 5.1.4.7
Parent bin: Lipid metabolism > fatty acid biosynthesis > plastidial fatty acid synthase (ptFAS) system
Child terms with annotated genes: Lipid metabolism > fatty acid biosynthesis > plastidial fatty acid synthase (ptFAS) system > termination of fatty acid chains > palmitoyl-ACP thioesterase (FATB) (4)
